A KEGG organism pathway
Organism: Erysipelothrix inopinata (Prokaryotes > Bacteria > other Bacillota > Erysipelothrix)
Derived from the reference map by orthology, which does not show that the pathway is active here.

Reactions:
Lactosylceramide => Glucosylceramide. Lactosylceramide + H2O <=> Glucosylceramide + D-Galactose (R03355, EC 3.2.1.23). Catalysed by beta-galactosidase: H9L01_06555.
Gangliotriaosylceramide-II3 sulfate => Lactosylceramide sulfate. Gangliotriaosylceramide-II3 sulfate + H2O <=> Lactosylceramide sulfate + N-Acetyl-D-galactosamine (R12963, EC 3.2.1.52). Catalysed by hexosaminidase: H9L01_01205.
Globoside => alpha-D-Galactosyl-(1->4)-beta-D-galactosyl-(1->4)-beta-D-glucosyl-(1<->1)-ceramide. alpha-D-Galactosyl-(1->4)-beta-D-galactosyl-(1->4)-beta-D-glucosyl-(1<->1)-ceramide + N-Acetyl-D-galactosamine <=> Globoside + H2O (R04184, EC 3.2.1.52). Catalysed by hexosaminidase: H9L01_01205.
N-Acetyl-D-galactosaminyl-(N-acetylneuraminyl)-D-galactosyl-D-glucosylceramide => GM3. N-Acetyl-D-galactosaminyl-(N-acetylneuraminyl)-D-galactosyl-D-glucosylceramide + H2O <=> GM3 + N-Acetyl-D-galactosamine (R04586, EC 3.2.1.52). Catalysed by hexosaminidase: H9L01_01205.
GA2 => Lactosylceramide. GA2 + H2O <=> Lactosylceramide + N-Acetyl-D-galactosamine (R03492, EC 3.2.1.52). Catalysed by hexosaminidase: H9L01_01205.

Name of this pathway: Sphingolipid metabolism - Erysipelothrix inopinata
KEGG pathway eio00600
Class: Metabolism > Lipid metabolism
